Regulon: Thhalv10022235m.g targets
Species: Eutrema salsugineum
Database: PlantRegMap
Method: promoter scan with the factor's binding motif, no further support

Genes with the motif in their promoter (180):
Thhalv10000146m.g Thhalv10000840m.g Thhalv10001242m.g Thhalv10001395m.g Thhalv10001612m.g Thhalv10001699m.g Thhalv10001755m.g Thhalv10001997m.g Thhalv10002368m.g Thhalv10002371m.g Thhalv10002374m.g Thhalv10002424m.g Thhalv10002586m.g Thhalv10002838m.g Thhalv10002946m.g Thhalv10003307m.g Thhalv10003369m.g Thhalv10003836m.g Thhalv10003985m.g Thhalv10004208m.g Thhalv10004260m.g Thhalv10004501m.g Thhalv10004521m.g Thhalv10004873m.g Thhalv10004890m.g
Thhalv10005093m.g Thhalv10005180m.g Thhalv10005210m.g Thhalv10005301m.g Thhalv10005470m.g Thhalv10005588m.g Thhalv10005671m.g Thhalv10005707m.g Thhalv10005839m.g Thhalv10006643m.g Thhalv10006894m.g Thhalv10006990m.g Thhalv10007064m.g Thhalv10007122m.g Thhalv10007172m.g Thhalv10007186m.g Thhalv10007250m.g Thhalv10007278m.g Thhalv10007285m.g Thhalv10007437m.g Thhalv10007445m.g Thhalv10007464m.g Thhalv10007525m.g Thhalv10007529m.g Thhalv10007546m.g
Thhalv10007853m.g Thhalv10008088m.g Thhalv10008212m.g Thhalv10008216m.g Thhalv10008333m.g Thhalv10008389m.g Thhalv10008464m.g Thhalv10008700m.g Thhalv10008939m.g Thhalv10009226m.g Thhalv10009307m.g Thhalv10009335m.g Thhalv10009449m.g Thhalv10009605m.g Thhalv10009659m.g Thhalv10009684m.g Thhalv10009807m.g Thhalv10010005m.g Thhalv10010249m.g Thhalv10010295m.g Thhalv10010309m.g Thhalv10010352m.g Thhalv10010495m.g Thhalv10010838m.g Thhalv10010935m.g
Thhalv10011229m.g Thhalv10011271m.g Thhalv10011326m.g Thhalv10011626m.g Thhalv10011698m.g Thhalv10011909m.g Thhalv10012307m.g Thhalv10012376m.g Thhalv10012432m.g Thhalv10012542m.g Thhalv10012909m.g Thhalv10013196m.g Thhalv10013261m.g Thhalv10013650m.g Thhalv10013736m.g Thhalv10013783m.g Thhalv10013813m.g Thhalv10014028m.g Thhalv10014039m.g Thhalv10014215m.g Thhalv10014292m.g Thhalv10014376m.g Thhalv10014397m.g Thhalv10015095m.g Thhalv10015096m.g
Thhalv10015328m.g Thhalv10015523m.g Thhalv10015872m.g Thhalv10016034m.g Thhalv10016144m.g Thhalv10016311m.g Thhalv10016890m.g Thhalv10016893m.g Thhalv10017044m.g Thhalv10017159m.g Thhalv10017178m.g Thhalv10017194m.g Thhalv10017254m.g Thhalv10017351m.g Thhalv10017391m.g Thhalv10017775m.g Thhalv10017841m.g Thhalv10017911m.g Thhalv10017996m.g Thhalv10018020m.g Thhalv10018212m.g Thhalv10018399m.g Thhalv10018612m.g Thhalv10018633m.g Thhalv10018770m.g
Thhalv10018786m.g Thhalv10018826m.g Thhalv10018938m.g Thhalv10019167m.g Thhalv10019454m.g Thhalv10020242m.g Thhalv10020310m.g Thhalv10020487m.g Thhalv10020852m.g Thhalv10021283m.g Thhalv10021596m.g Thhalv10021661m.g Thhalv10021842m.g Thhalv10021875m.g Thhalv10021939m.g Thhalv10022263m.g Thhalv10022546m.g Thhalv10022798m.g Thhalv10022948m.g Thhalv10023007m.g Thhalv10023070m.g Thhalv10023151m.g Thhalv10023836m.g Thhalv10023939m.g Thhalv10023971m.g
Thhalv10024118m.g Thhalv10024260m.g Thhalv10024663m.g Thhalv10024850m.g Thhalv10025105m.g Thhalv10025138m.g Thhalv10025254m.g Thhalv10025380m.g Thhalv10025396m.g Thhalv10025467m.g Thhalv10025680m.g Thhalv10025879m.g Thhalv10025945m.g Thhalv10026359m.g Thhalv10026854m.g Thhalv10026988m.g Thhalv10027009m.g Thhalv10027137m.g Thhalv10027418m.g Thhalv10027424m.g Thhalv10027493m.g Thhalv10028125m.g Thhalv10028515m.g Thhalv10028764m.g Thhalv10028955m.g
Thhalv10029126m.g Thhalv10029140m.g Thhalv10029208m.g Thhalv10029284m.g Thhalv10029374m.g
